Urea degradation in Effusibacillus lacus

Class: Nitrogen metabolism. Proteins placed by automatic annotation (unreviewed entries).

Sub-pathway: CO(2) and NH(3) from urea (urease route)
Step 1 of 1: urease (EC 3.5.1.5). Genes: ureC (EFBL_1486, A0A292YLS2), ureA (EFBL_1485, A0A292YN08)
  urea + 2 H2O + H(+) = hydrogencarbonate + 2 NH4(+) [RHEA:20557]
